A KEGG organism pathway
Organism: Clostridium gasigenes (Prokaryotes > Bacteria > Clostridia > Clostridium)
Genes are placed on KEGG's reference pathway by orthology. The organism may not use every step.

Genes:
* recJ (J1C67_01120): single-stranded-DNA-specific exonuclease RecJ [K07462; EC 3.1.-.-]
* ssb (J1C67_06200): single-stranded DNA-binding protein [K03111]
* ssb (J1C67_15050): single-stranded DNA-binding protein [K03111]
* recF (J1C67_06090): DNA replication/repair protein RecF [K03629]
* recO (J1C67_00515): DNA repair protein RecO [K03584]
* recR (J1C67_06615): recombination protein RecR [K06187]
* recA (J1C67_17030): recombinase RecA [K03553]
* polA (J1C67_13020): DNA polymerase I [K02335; EC 2.7.7.7]
* ruvA (J1C67_13820): Holliday junction branch migration protein RuvA [K03550]
* ruvB (J1C67_13825): Holliday junction branch migration DNA helicase RuvB [K03551; EC 5.6.2.4]
* J1C67_10010: putative DNA binding domain-containing protein [K03655; EC 5.6.2.4]
* recG (J1C67_17325): ATP-dependent DNA helicase RecG [K03655; EC 5.6.2.4]
* J1C67_03410: ATP-dependent RecD-like DNA helicase [K03581; EC 3.1.11.5]
* J1C67_07605: hypothetical protein [K02337; EC 2.7.7.7]
* J1C67_17125: PolC-type DNA polymerase III [K03763; EC 2.7.7.7]
* J1C67_06100: DNA polymerase III subunit beta [K02338; EC 2.7.7.7]
* dnaX (J1C67_06605): DNA polymerase III subunit gamma/tau [K02343; EC 2.7.7.7]
* holA (J1C67_00650): DNA polymerase III subunit delta [K02340; EC 2.7.7.7]
* J1C67_05025: DNA polymerase III subunit delta' [K02341; EC 2.7.7.7]
* J1C67_00355: 3'-5' exonuclease [K02342; EC 2.7.7.7]
* J1C67_15110: 3'-5' exoribonuclease [K02342; EC 2.7.7.7]
* priA (J1C67_17395): primosomal protein N' [K04066; EC 5.6.2.4]

Name of this pathway: Homologous recombination - Clostridium gasigenes
KEGG pathway cgas03440
Class: Genetic Information Processing > Replication and repair

Homologous recombination (HR) is essential for the accurate repair of DNA double-strand breaks (DSBs), potentially lethal lesions. HR takes place in the late S-G2 phase of the cell cycle and involves the generation of a single-stranded region of DNA, followed by strand invasion, formation of a Holliday junction, DNA synthesis using the intact strand as a template, branch migration and resolution. It is investigated that RecA/Rad51 family proteins play a central role. The breast cancer susceptibility protein Brca2 and the RecQ helicase BLM (Bloom syndrome mutated) are tumor suppressors that maintain genome integrity, at least in part, through HR.
